Tricarboxylic acid cycle in Theobroma cacao

Class: Carbohydrate metabolism. Proteins placed by automatic annotation (unreviewed entries).

Sub-pathway: succinate from succinyl-CoA (ligase route)
Step 1 of 1: succinate--CoA ligase (ADP-forming) (EC 6.2.1.5). Genes: TCM_003964 (A0A061DQI7), TCM_007715 (A0A061E421)
  succinate + ATP + CoA = succinyl-CoA + ADP + phosphate [RHEA:17661]

Sub-pathway: fumarate from succinate (eukaryal route)
Step 1 of 1: succinate dehydrogenase (EC 1.3.5.1). Genes: TCM_000401 (A0A061DFR8), TCM_001136 (A0A061DIR0), TCM_017067 (A0A061ECH3)
  a quinone + succinate = fumarate + a quinol [RHEA:40523]
